LPS lipid A biosynthesis in Streptococcus halitosis

Class: Bacterial outer membrane biogenesis. Proteins placed by automatic annotation (unreviewed entries).

Member: glucosamine-1-phosphate N-acetyltransferase (EC 2.3.1.157); UDP-N-acetylglucosamine diphosphorylase (EC 2.7.7.23). Genes: glmU (DB729_006155, A0A426FYU1)
  alpha-D-glucosamine 1-phosphate + acetyl-CoA = N-acetyl-alpha-D-glucosamine 1-phosphate + CoA + H(+) [RHEA:13725]
  N-acetyl-alpha-D-glucosamine 1-phosphate + UTP + H(+) = UDP-N-acetyl-alpha-D-glucosamine + diphosphate [RHEA:13509]
